Organism: Odoribacter laneus YIT 12061
Category: Metabolite Pathway / Metabolic
Propagated by homology from SMP0002040

Summary
Uracil is a pyrimidine nucleobase found in RNA, and can be used as a source of nitrogen for E. coli. There are at least three pathways through which uracil is degraded. This one begins with uracil, which originates from purine degradation. The putative monooxygenase enzyme rutA catalyzes the breakdown of uracil into peroxyaminoacrylate, using FMNH2 as a cofactor. Peroxyaminoacrylate is then broken down into both carbamic acid and 3-aminoacrylate following the addition of a water molecule by the putative isochorismatase family protein rutB. Carbamic acid can then spontaneously, with the addition of a hydrogen ion, split into an ammonium ion and a molecule of carbon dioxide. 3-aminoacrylate, on the other hand, is catalyzed by the UPF0076 protein rutC to form 2-aminoacrylic acid. This compound enters into a reaction catalyzed by protein rutD, which adds a water molecule and hydrogen ion and forms malonic semialdehyde with ammonium being a byproduct. Finally, the putative NADH dehydrogenase/NAD(P)H nitroreductase rutE complex converts malonic semialdehyde into hydroxypropionic acid, which is then used to form other necessary chemicals. The ammonium ions produced will be the important source of nitrogen for the bacteria.

Compounds and other labels in the diagram
FMNH2; NADP; NADPH; Uracil

Pathway: Uracil Degradation III (SMP0470739)